EMBL GEMs Paracoccus tibetensis CGMCC 1 8925: Threonine and Lysine Metabolism
Organism: Paracoccus tibetensis CGMCC 1 8925
12 reactions and 16 genes.
The model file names no subsystems; reactions are grouped by the subsystem or pathway that their identifiers have in BiGG, VMH, KEGG or MetaCyc, so a group may be only a fragment of its pathway.

- L-Aspartate + ATP <=> 4-Phospho-L-aspartate + ADP in the cytosol. Aspartate kinase (EC 2.7.2.4), encoded by WP_090739503.1 or WP_090744883.1.
- L-Aspartate 4-semialdehyde + NADP+ + Phosphate <=> 4-Phospho-L-aspartate + H+ + NADPH in the cytosol. Aspartate-semialdehyde dehydrogenase (EC 1.2.1.11), encoded by WP_090741217.1.
- L-Allo-threonine + NADP+ <=> L-2-Amino-3-oxobutanoate + H+ + NADPH in the cytosol. L-allo-threonine dehydrogenase (EC 1.1.1.381), encoded by WP_090741870.1.
- L-Homoserine + NADP+ <=> L-Aspartate 4-semialdehyde + H+ + NADPH in the cytosol. Homoserine dehydrogenase (NADPH) (EC 1.1.1.3), encoded by WP_090741744.1.
- L-Aspartate 4-semialdehyde + Pyruvate => 2,3-Dihydrodipicolinate + H+ + 2 H2O in the cytosol. Dihydrodipicolinate synthase, encoded by WP_090740373.1 or WP_090742755.1 or WP_090744345.1.
- 2,3-Dihydrodipicolinate + H+ + NADPH => NADP+ + 2,3,4,5-Tetrahydrodipicolinate in the cytosol. Dihydrodipicolinate reductase (NADPH) (EC 1.3.1.26), encoded by WP_090741471.1.
- H2O + Succinyl-CoA + 2,3,4,5-Tetrahydrodipicolinate => CoA + N-Succinyl-2-L-amino-6-oxoheptanedioate in the cytosol. Tetrahydrodipicolinate succinylase (EC 2.3.1.117), encoded by WP_090740866.1.
- 2-Oxoglutarate + N-Succinyl-LL-2,6-diaminoheptanedioate <=> L-Glutamate + N-Succinyl-2-L-amino-6-oxoheptanedioate in the cytosol. Succinyldiaminopimelate transaminase (EC 2.6.1.17), encoded by WP_090740815.1 or WP_090742453.1.
- H2O + N-Succinyl-LL-2,6-diaminoheptanedioate => LL-2,6-Diaminoheptanedioate + Succinate in the cytosol. Succinyl-diaminopimelate desuccinylase (EC 3.5.1.18), encoded by WP_090742484.1.
- LL-2,6-Diaminoheptanedioate <=> Meso-2,6-Diaminoheptanedioate in the cytosol. Diaminopimelate epimerase (EC 5.1.1.7), encoded by WP_090741373.1.
- Meso-2,6-Diaminoheptanedioate + H+ => CO2 + L-Lysine in the cytosol. Diaminopimelate decarboxylase (EC 4.1.1.20), encoded by WP_090742432.1.
- H2O + O-Phospho-L-homoserine => Phosphate + L-Threonine in the cytosol. Threonine synthase (EC 4.2.3.1), encoded by WP_090746746.1.

Genes: WP_090741217.1, WP_090739503.1, WP_090744883.1, WP_090741870.1, WP_090742432.1, WP_090741373.1, WP_090741471.1, WP_090740373.1, WP_090742755.1, WP_090744345.1, WP_090741744.1, WP_090742484.1, WP_090740815.1, WP_090742453.1, WP_090740866.1, WP_090746746.1